# Bicral
Organism: Mus musculus (translated from human by orthology)
Identifier: Q8CHH5
Protein name: BRD4-interacting chromatin-remodeling complex-associated protein-like

Regulation collected from pathway and interaction resources:
1. Signalling regulators without a cited paper, each acts on Bicral: Atm [SPIKE]
2. Ar (Androgen receptor) regulates transcription of Bicral [HTRIdb; PMID 20610535]
3. Foxp3 (Forkhead box protein P3) regulates transcription of Bicral [HTRIdb; PMID 20554955]
4. Binding partners, no direction known: Nfyc [SPIKE; PMID 20936779]